Organism: Chenopodium quinoa
Source: MapMan bin assignment (MapMan store resource 546)

Subgroup 1 (6):
aur62000191-ra, aur62006541-ra, aur62012443-ra, aur62026855-ra, aur62031567-ra, aur62032643-ra

Subgroup 2 (5):
aur62010795-ra, aur62012427-ra, aur62019794-ra, aur62021056-ra, aur62031476-ra

Subgroup 3 (6):
aur62002672-ra aur62026296-ra aur62030131-ra aur62008325-ra aur62026488-ra aur62021772-ra

MapMan bin: Protein modification > glycosylation > O-linked glycosylation > hydroxyproline O-linked glycosylation
Identifier: 18.1.2.1
Parent bin: Protein modification > glycosylation > O-linked glycosylation
Child terms with annotated genes: Protein modification > glycosylation > O-linked glycosylation > hydroxyproline O-linked glycosylation > hydroxyproline-O-arabinosyltransferase (HPAT) (6); Protein modification > glycosylation > O-linked glycosylation > hydroxyproline O-linked glycosylation > hydroxyproline-O-galactosyltransferase (HPGT) (5); Protein modification > glycosylation > O-linked glycosylation > hydroxyproline O-linked glycosylation > hydroxyproline-O-galactosyltransferase (GALT) (6)
